Organism: Hyphobacterium CCMP332, genome GCF_014323565.1 (Alphaproteobacteria); 10 of 21 orthologous groups of one pathway present.

- TufA, Translation elongation factor EF-Tu, a GTPase (COG0050): HXX25_RS06425 (WP_187167645.1, 391 aa)
- Pth, Peptidyl-tRNA hydrolase (COG0193; EC 3.1.1.29): HXX25_RS01705 (WP_187166812.1, 202 aa)
- PrfA, Protein chain release factor RF1 (COG0216): HXX25_RS01240 (WP_187166721.1, 356 aa)
- Efp, Translation elongation factor P (EF-P)/translation initiation factor 5A (eIF-5A) (COG0231): HXX25_RS09705 (WP_187165725.1, 188 aa)
- Tsf, Translation elongation factor EF-Ts (COG0264): HXX25_RS04460 (WP_187167307.1, 292 aa)
- InfC, Translation initiation factor IF-3 (COG0290): HXX25_RS10515 (WP_187167821.1, 179 aa)
- InfA, Translation initiation factor IF-1 (COG0361): HXX25_RS03480 (WP_019961978.1, 72 aa)
- InfB, Translation initiation factor IF-2, a GTPase (COG0532): HXX25_RS11195 (WP_187165993.1, 860 aa)
- PrfB, Protein chain release factor PrfB (COG1186): HXX25_RS03900 (WP_187167205.1, 139 aa), HXX25_RS04055 (WP_187167236.1, 379 aa)
- PrfC, Peptide chain release factor RF-3 (COG4108): HXX25_RS07400 (WP_187165305.1, 529 aa)
Not found in this genome: SUI1 (COG0023), FusA (COG0480), SUI2 (COG1093), GCD2 (COG1184), eRF1 (COG1503), GCD7 (COG1601), TIF6 (COG1976), EFB1 (COG2092), SelB (COG3276), TEF1 (COG5256), GCD11 (COG5257)

Pathway or system: Translation factors.
